KBase model GCF_000304355.2: Transport, Inner Membrane
Organism: Methanoculleus bourgensis MS2
8 reactions and 14 genes.
The model file names no subsystems; reactions are grouped by the subsystem or pathway that their identifiers have in BiGG, VMH, KEGG or MetaCyc, so a group may be only a fragment of its pathway.

reaction | equation | compartment | EC | gene rule | PMID
rxn10147_c0: Cob(1)alamin transport via ABC system | H2O [cytosol] + ATP [cytosol] + Cbl [extracellular space] => ADP [cytosol] + Phosphate [cytosol] + H+ [cytosol] + Cbl [cytosol] | several | 3.6.3.33 | BN140_RS05630 and BN140_RS11735 and BN140_RS01815 and BN140_RS00135 and BN140_RS08755 and BN140_RS08760 and BN140_RS08775 | -
rxn05172_c0: ATP phosphohydrolase (taurine-importing) | H2O [cytosol] + ATP [cytosol] + Taurine [extracellular space] => ADP [cytosol] + Phosphate [cytosol] + H+ [cytosol] + Taurine [cytosol] | several | 3.6.3.36, 3.A.1.17.- | BN140_RS04535 | -
rxn05181_c0: Glycine betaine transport via ABC system | H2O [cytosol] + ATP [cytosol] + BET [extracellular space] => ADP [cytosol] + Phosphate [cytosol] + H+ [cytosol] + BET [cytosol] | several | 3.A.1.12.- | (BN140_RS09625 and BN140_RS09630 and BN140_RS09615 and BN140_RS09620) or BN140_RS09630 | -
rxn05559_c0: formate transport in via proton symport | Formate [extracellular space] + H+ [extracellular space] <=> Formate [cytosol] + H+ [cytosol] | several | - | BN140_RS04215 | -
rxn05192_c0: Crotono-betaine ABC transport | H2O [cytosol] + ATP [cytosol] + crotonobetaine [extracellular space] => ADP [cytosol] + Phosphate [cytosol] + H+ [cytosol] + crotonobetaine [cytosol] | several | - | BN140_RS09625 and BN140_RS09630 and BN140_RS09615 and BN140_RS09620 | -
rxn05155_c0: ATP phosphohydrolase (polar-amino-acid-importing) | H2O [cytosol] + ATP [cytosol] + L-Glutamine [extracellular space] => ADP [cytosol] + Phosphate [cytosol] + L-Glutamine [cytosol] + H+ [cytosol] | several | 3.6.3.21, 7.4.2.1 | BN140_RS11155 | -
rxn05618_c0: manganese transport in via proton symport | Mn2+ [extracellular space] + H+ [extracellular space] => Mn2+ [cytosol] + H+ [cytosol] | several | 2.A.55.-.- | - | -
rxn05226_c0: D-glucose transport via PEP:Pyr PTS | D-Glucose [extracellular space] + Phosphoenolpyruvate [cytosol] => Pyruvate [cytosol] + D-glucose-6-phosphate [cytosol] | several | - | - | -

Genes: BN140_RS05630, BN140_RS11735, BN140_RS01815, BN140_RS00135, BN140_RS08755, BN140_RS08760, BN140_RS08775, BN140_RS04535, BN140_RS09625, BN140_RS09630, BN140_RS09615, BN140_RS09620, BN140_RS04215, BN140_RS11155